DNA replication in Nicotiana attenuata

Class: Genetic information processing. Proteins placed by automatic annotation (unreviewed entries).

Member: ribonucleoside-diphosphate reductase (EC 1.17.4.1). Genes: RNR1_0 (A4A49_30345, A0A314L551), RNR1_2 (A4A49_29937, A0A314LBR0)
  a 2'-deoxyribonucleoside 5'-diphosphate + [thioredoxin]-disulfide + H2O = a ribonucleoside 5'-diphosphate + [thioredoxin]-dithiol [RHEA:23252]
